NAD(+) biosynthesis in Orrella marina

Class: Cofactor biosynthesis. Proteins placed by automatic annotation (unreviewed entries).

Sub-pathway: iminoaspartate from L-aspartate (dehydrogenase route)
Step 1 of 1: aspartate dehydrogenase (EC 1.4.1.21). Genes: nadX (DBV39_18980, A0A2R4XQ46)
  L-aspartate + NADP(+) + H2O = oxaloacetate + NH4(+) + NADPH + H(+) [RHEA:11784]
  L-aspartate + NAD(+) + H2O = oxaloacetate + NH4(+) + NADH + H(+) [RHEA:11788]

Sub-pathway: nicotinate D-ribonucleotide from nicotinate
Step 1 of 1: nicotinate phosphoribosyltransferase (EC 6.3.4.21). Genes: pncB (DBV39_08900, A0A2R4XJ66)
  5-phospho-alpha-D-ribose 1-diphosphate + nicotinate + ATP + H2O = nicotinate beta-D-ribonucleotide + ADP + phosphate + diphosphate [RHEA:36163]

Sub-pathway: nicotinate D-ribonucleotide from quinolinate
Step 1 of 1: nicotinate-nucleotide diphosphorylase (carboxylating) (EC 2.4.2.19). Genes: nadC (DBV39_01775, A0A2R4XFR5)
  nicotinate beta-D-ribonucleotide + CO2 + diphosphate = quinolinate + 5-phospho-alpha-D-ribose 1-diphosphate + 2 H(+) [RHEA:12733]

Sub-pathway: deamido-NAD(+) from nicotinate D-ribonucleotide
Step 1 of 1: nicotinate-nucleotide adenylyltransferase (EC 2.7.7.18). Genes: nadD (DBV39_01810, A0A2R4XG54)
  nicotinate beta-D-ribonucleotide + ATP + H(+) = deamido-NAD(+) + diphosphate [RHEA:22860]

Sub-pathway: NAD(+) from deamido-NAD(+) (L-Gln route)
Step 1 of 1: NAD(+) synthase (glutamine-hydrolyzing) (EC 6.3.5.1). Genes: nadE (DBV39_05780, A0A2R4XHQ9)
  deamido-NAD(+) + L-glutamine + ATP + H2O = L-glutamate + AMP + diphosphate + NAD(+) + H(+) [RHEA:24384]
